Carbapenem biosynthesis - Actinomyces marmotae
KEGG pathway amam00332
Organism: Actinomyces marmotae (Prokaryotes > Bacteria > Actinomycetota > Actinomyces)
Projected from a reference pathway through KEGG orthologs, so not all of it need apply to this organism.
Class: Metabolism > Biosynthesis of other secondary metabolites

Carbapenems are broad-spectrum beta-lactam antibiotics, which are often considered as the antibiotics of last resort. A naturally occurring carbapenem, thienamycin, was first discovered in Streptomyces cattleya. This diagram shows how a simple carbapenem, carbapenem-3-carboxylate, is synthesized from malonyl-CoA and pyrroline-5-carboxylate. For structurally complex carbapenems, such as thienamycin, olivanic acid, epi-thienamycin and carbapenems of the OA-6129 group, uncertainty remains about the mechanism and timing for the inversion of the C-5 carbapenam bridgehead, the desaturation of the C-2/C-3 bond and the attachment of the C-2 and C-6 side chains.

[Reactions]
  L-Glutamate => L-Glutamyl 5-phosphate. ATP + L-Glutamate <=> ADP + L-Glutamyl 5-phosphate (R00239, EC 2.7.2.11). Catalysed by glutamate 5-kinase: proB (HPC72_06410).
  L-Glutamyl 5-phosphate => L-Glutamate 5-semialdehyde. L-Glutamate 5-semialdehyde + Orthophosphate + NADP+ <=> L-Glutamyl 5-phosphate + NADPH + H+ (R03313, EC 1.2.1.41). Catalysed by glutamate-5-semialdehyde dehydrogenase: HPC72_06400.

[Compounds on the reference map, across all species]
CoA; L-Glutamate; Malonyl-CoA; L-Cysteine; L-Proline; Pantetheine; Pantetheine 4'-phosphate; L-Glutamate 5-semialdehyde; L-Glutamyl 5-phosphate; (S)-1-Pyrroline-5-carboxylate; Thienamycin; (5R)-Carbapen-2-em-3-carboxylate; Epithienamycin E; (2S,5S)-trans-Carboxymethylproline; (3S,5S)-Carbapenam-3-carboxylic acid; 8-Dehydroxythienamycin; Northienamycin; OA-6129 B1; OA-6129 B2; N-Acetylthienamycin; Epithienamycin F; OA-6129 A; OA-6129 C; MM 4550; Deacetylepithienamycin F; C20817; C20818; C20819; 2,3-Dihydrothienamycin; C20821; C20822; C20823

[Related pathways]
  Arginine and proline metabolism
